Protein modification > lipidation > Cys-linked prenylation > farnesylcysteine recycling
Arabidopsis thaliana, MapMan bin assignment (MapMan store resource 532)

Identifier: 18.3.2.2
Parent bin: Protein modification > lipidation > Cys-linked prenylation
Child terms with annotated genes: Protein modification > lipidation > Cys-linked prenylation > farnesylcysteine recycling > farnesyl-L-cysteine lyase (FLCY) (1); Protein modification > lipidation > Cys-linked prenylation > farnesylcysteine recycling > farnesol dehydrogenase (FLDH) (1); Protein modification > lipidation > Cys-linked prenylation > farnesylcysteine recycling > farnesol kinase (FOLK) (1)

Protein modification > lipidation > Cys-linked prenylation > farnesylcysteine recycling > farnesyl-L-cysteine lyase (FLCY) (1):
FCLY

Protein modification > lipidation > Cys-linked prenylation > farnesylcysteine recycling > farnesol dehydrogenase (FLDH) (1):
- FLDH (NAD(P)-binding Rossmann-fold superfamily protein)

Protein modification > lipidation > Cys-linked prenylation > farnesylcysteine recycling > farnesol kinase (FOLK) (1):
FOLK
